Mitosis

Organism: Secale cereale
Source: Plant Reactome R-SCR-9640713; GO: mitotic cell cycle (GO:0000278)

Inferred computationally, by protein orthology, from the curated rice pathway; names of forms and residue numbers follow that pathway's proteins.

Parent pathway: Cell cycle
Contains the pathways:
- G1 phase (followed by: G1/S transition)
- G1/S transition (followed by: S phase)
- S phase

Members (sub-pathways included) (65): SECCE1Rv1G0004300, SECCE1Rv1G0011940, SECCE1Rv1G0019700, SECCE1Rv1G0022640, SECCE1Rv1G0024150, SECCE1Rv1G0026610, SECCE1Rv1G0026670, SECCE1Rv1G0038170, SECCE1Rv1G0040440, SECCE1Rv1G0042620, SECCE1Rv1G0049560, SECCE1Rv1G0051420, SECCE1Rv1G0055200, SECCE2Rv1G0080920, SECCE2Rv1G0100790, SECCE2Rv1G0110790, SECCE2Rv1G0115770, SECCE2Rv1G0120140, SECCE2Rv1G0123200, SECCE3Rv1G0163120, SECCE3Rv1G0166490, SECCE3Rv1G0174600, SECCE3Rv1G0186410, SECCE3Rv1G0186720, SECCE3Rv1G0193280, SECCE3Rv1G0199020, SECCE3Rv1G0200680, SECCE3Rv1G0200710, SECCE3Rv1G0204180, SECCE3Rv1G0212850, SECCE4Rv1G0222310, SECCE4Rv1G0226390, SECCE4Rv1G0233750, SECCE4Rv1G0248390, SECCE4Rv1G0256660, SECCE5Rv1G0309550, SECCE5Rv1G0315200, SECCE5Rv1G0316440, SECCE5Rv1G0318560, SECCE5Rv1G0320960, SECCE5Rv1G0326050, SECCE5Rv1G0329110, SECCE5Rv1G0332020, SECCE5Rv1G0339790, SECCE5Rv1G0343330, SECCE5Rv1G0347640, SECCE5Rv1G0353960, SECCE5Rv1G0357790, SECCE5Rv1G0367130, SECCE5Rv1G0368810, SECCE6Rv1G0378880, SECCE6Rv1G0394510, SECCE6Rv1G0410900, SECCE6Rv1G0411210, SECCE6Rv1G0417400, SECCE6Rv1G0419570, SECCE7Rv1G0464680, SECCE7Rv1G0472160, SECCE7Rv1G0483190, SECCE7Rv1G0503250, SECCE7Rv1G0508760, SECCE7Rv1G0512020, SECCE7Rv1G0519000, SECCE7Rv1G0520860, SECCEUnv1G0530270